ARG1: predicted functional interactions
Reactome functional interaction network. Organism: Homo sapiens.

- ARG1 has a predicted functional interaction (classifier score) with ARG2 (0.92).